Methylglyoxal degradation in Roseovarius spongiae

Class: Secondary metabolite metabolism. Proteins placed by automatic annotation (unreviewed entries).

Sub-pathway: (R)-lactate from methylglyoxal
Step 2 of 2: hydroxyacylglutathione hydrolase (EC 3.1.2.6). Genes: gloB (D6850_11770, A0A3A8B8F5)
  an S-(2-hydroxyacyl)glutathione + H2O = a 2-hydroxy carboxylate + glutathione + H(+) [RHEA:21864]
